# Peptidoglycan biosynthesis - Bremerella volcania
KEGG pathway bvo00550
Organism: Bremerella volcania (Prokaryotes > Bacteria > Planctomycetota > Bremerella)
Projected from a reference pathway through KEGG orthologs, so not all of it need apply to this organism.
Class: Metabolism > Glycan biosynthesis and metabolism

## Reactions
* UDP-N-acetyl-3-(1-carboxyvinyl)-D-glucosamine => UDP-N-acetylmuramate. UDP-N-acetylmuramate + NAD+ <=> UDP-N-acetyl-3-(1-carboxyvinyl)-D-glucosamine + NADH + H+ (R03191, EC 1.3.1.98). Catalysed by UDP-N-acetylmuramate dehydrogenase: murB (Pan97_32620).
* UDP-N-acetylmuramoyl-L-alanyl-D-glutamate => UDP-N-acetylmuramoyl-L-alanyl-gamma-D-glutamyl-meso-2,6-diaminopimelate. ATP + UDP-N-acetylmuramoyl-L-alanyl-D-glutamate + meso-2,6-Diaminoheptanedioate <=> ADP + Orthophosphate + UDP-N-acetylmuramoyl-L-alanyl-gamma-D-glutamyl-meso-2,6-diaminopimelate (R02788, EC 6.3.2.13). Catalysed by UDP-N-acetylmuramoyl-L-alanyl-D-glutamate--2,6-diaminopimelate ligase: Pan97_25500.
* UDP-N-acetyl-3-(1-carboxyvinyl)-D-glucosamine => UDP-N-acetylmuramate. UDP-N-acetylmuramate + NADP+ <=> UDP-N-acetyl-3-(1-carboxyvinyl)-D-glucosamine + NADPH + H+ (R03192, EC 1.3.1.98). Catalysed by UDP-N-acetylmuramate dehydrogenase: murB.
* trans,trans-Farnesyl diphosphate => di-trans,poly-cis-Undecaprenyl diphosphate. trans,trans-Farnesyl diphosphate + 8 Isopentenyl diphosphate <=> di-trans,poly-cis-Undecaprenyl diphosphate + 8 Diphosphate (R06447, EC 2.5.1.31). Catalysed by undecaprenyl diphosphate synthase: Pan97_40670.
* di-trans,poly-cis-Undecaprenyl diphosphate => di-trans,poly-cis-Undecaprenyl phosphate. di-trans,poly-cis-Undecaprenyl diphosphate + H2O <=> di-trans,poly-cis-Undecaprenyl phosphate + Orthophosphate (R05627, EC 3.6.1.27). Catalysed by undecaprenyl-diphosphatase: uppP (Pan97_03100).
